Lipid metabolism > glycerolipid biosynthesis > phosphatidate > plastidial phosphatidate biosynthesis
Petunia axillaris, MapMan bin assignment (PLAZA 5.0)

Identifier: 5.2.1.1
Parent bin: Lipid metabolism > glycerolipid biosynthesis > phosphatidate
Child terms with annotated genes: Lipid metabolism > glycerolipid biosynthesis > phosphatidate > plastidial phosphatidate biosynthesis > dihydroxyacetone phosphate reductase (SFD1) (1); Lipid metabolism > glycerolipid biosynthesis > phosphatidate > plastidial phosphatidate biosynthesis > glycerol-3-phosphate acyltransferase (ATS1) (1); Lipid metabolism > glycerolipid biosynthesis > phosphatidate > plastidial phosphatidate biosynthesis > lysophosphatidate acyltransferase (ATS2) (1)

Lipid metabolism > glycerolipid biosynthesis > phosphatidate > plastidial phosphatidate biosynthesis > dihydroxyacetone phosphate reductase (SFD1) (1):
Peaxi162Scf00739g00427

Lipid metabolism > glycerolipid biosynthesis > phosphatidate > plastidial phosphatidate biosynthesis > glycerol-3-phosphate acyltransferase (ATS1) (1):
Peaxi162Scf00170g00818

Lipid metabolism > glycerolipid biosynthesis > phosphatidate > plastidial phosphatidate biosynthesis > lysophosphatidate acyltransferase (ATS2) (1):
Peaxi162Scf00401g00615
